L-homocysteine biosynthesis in Geotrichum candidum

Class: Amino-acid biosynthesis. Proteins placed by automatic annotation (unreviewed entries).

Sub-pathway: L-homocysteine from S-adenosyl-L-homocysteine
Step 1 of 1: adenosylhomocysteinase (EC 3.13.2.1). Genes: BN980_GECA08s01792g (A0A0J9XBL7)
  S-adenosyl-L-homocysteine + H2O = L-homocysteine + adenosine [RHEA:21708]
